Pathway: TGF-beta signaling pathway - Apodemus sylvaticus (European woodmouse)
KEGG pathway asyl04350
Organism: Apodemus sylvaticus (European woodmouse) (Eukaryotes > Animals > Mammals > Rodents)
Projected from a reference pathway through KEGG orthologs, so not all of it need apply to this organism.
Class: Environmental Information Processing > Signal transduction

The transforming growth factor-beta (TGF-beta) family members, which include TGF-betas, activins and bone morphogenetic proteins (BMPs), are structurally related secreted cytokines found in species ranging from worms and insects to mammals. A wide spectrum of cellular functions such as proliferation, apoptosis, differentiation and migration are regulated by TGF-beta family members. TGF-beta family member binds to the Type II receptor and recruits Type I, whereby Type II receptor phosphorylates and activates Type I. The Type I receptor, in turn, phosphorylates receptor-activated Smads ( R-Smads: Smad1, Smad2, Smad3, Smad5, and Smad8). Once phosphorylated, R-Smads associate with the co-mediator Smad, Smad4, and the heteromeric complex then translocates into the nucleus. In the nucleus, Smad complexes activate specific genes through cooperative interactions with other DNA-binding and coactivator (or co-repressor) proteins.

[Interactions and regulation (reference wiring, genes placed by orthology)]
* Bmp2/Bmp4/Bmp6 activates Bmpr1a/Bmpr1b.
* Bmpr1a/Bmpr1b activates Smad1/Smad5/Smad9 by phosphorylation.
* Bmpr1a/Bmpr1b binds Bmpr2/Acvr2a and the complex of Hjv + Neo1.
* Inhbb activates Bmpr1a/Bmpr1b.
* The complex of Smad4 + Smad1/Smad5/Smad9 induces expression of Hamp.
* The complex of Fe3+ + 127688643 [TF]/127688644 [TF] activates Tfrc.
* Tfrc activates the complex of Tfr2 + Hfe/127664428 [HFE].
* The complex of Tfr2 + Hfe/127664428 [HFE] binds Hjv.
* Fe3+ binds 127688643 [TF]/127688644 [TF].
* Neo1 binds Hjv.
* Rgma/Rgmb binds Bmpr1a/Bmpr1b.
* Smad1/Smad5/Smad9 activates Smad4.
* Hfe/127664428 [HFE] binds Tfr2.
* Grem1/Grem2 inhibits Bmp2 group (Bmp2, Bmp4, Bmp5, Bmp6, Bmp7, Gdf5, Gdf6, Gdf7, Amh).
* Bmp2 group activates Bmpr2/Amhr2.
* Nbl1 inhibits Bmp2 group.
* Chrd inhibits Bmp2 group.
* Bmp2/Bmp4 activates Bmpr1a/Bmpr1b.
* Nog inhibits Bmp2 group.
* Bambi inhibits Bmpr1a/Bmpr1b.
* The complex of Smad4 + Smad1/Smad5/Smad9 induces expression of Id1 group (Id1, Id2, Id3, Id4).
* Mapk1/Mapk3 inhibits Smad1/Smad5/Smad9 and Smad2/Smad3.
* Smad2/Smad3 activates Smad4.
* Tmem53 inhibits Smad1/Smad5/Smad9.
* Lemd3 inhibits Smad1/Smad5/Smad9 and Smad2/Smad3.
* Thbs1 inhibits Ltbp1.
* Ltbp1 inhibits Tgfb1/Tgfb2/Tgfb3.
* Tgfb1/Tgfb2/Tgfb3 activates Tgfbr2.
* Tgfbr2 activates Rhoa/127678704 [RHOA] and Ppp2r1a group (Ppp2r1a, Ppp2r1b, Ppp2cb, Ppp2ca).
* Ppp2r1a group activates Rps6kb2/Rps6kb1 by dephosphorylation.
* Rhoa/127678704 [RHOA] activates Rock1.
* Dcn inhibits Tgfb1/Tgfb2/Tgfb3.
* Ifng indirectly activates Smad6.
* Smad6 inhibits Smad2/Smad3 and Smad1/Smad5/Smad9.
* Smad6 binds Smurf1/Smurf2.
* Smurf1/Smurf2 inhibits the complex of Tgfbr2 + Tgfbr1.
* Tnf indirectly activates Smad6.
* Bambi inhibits Tgfbr1.
* Tgfbr1 activates Smad2/Smad3 by phosphorylation.
* Zfyve16/Zfyve9 dissociates from Smad2/Smad3.
* The complex of Smad4 + Smad2/Smad3 activates the complex of Tfdp1 + E2f4/E2f5 + Rbl1.
* The complex of Tfdp1 + E2f4/E2f5 + Rbl1 represses expression of Myc.
* Myc inhibits Cdkn2b.
* The complex of Skp1 + Cul1 + Rbx1/127664965 [RBX1] inhibits Smad2/Smad3.
* Ski binds the complex of Ncor1 + Skil + Hdac2/Hdac1 + Sin3a.
* The complex of Ski + Ncor1 + Skil + Hdac2/Hdac1 + Sin3a inhibits Smad4.
* Fmod inhibits Tgfb1/Tgfb2/Tgfb3.
* Emp3 binds Tgfbr2.
* Lrrc32/Nrros activates Tgfb1/Tgfb2/Tgfb3 by binding.
* Tgif1/Tgif2 inhibits Smad2/Smad3.
* The complex of Sp1 + Ep300/Crebbp induces expression of Cdkn2b.
* Fst inhibits Inhba group (Inhba, Inhbb, Inhbc, Inhbe).
* Inhba group activates Acvr2a/Acvr2b.
* Inhba group inhibits Tgfb1/Tgfb2/Tgfb3 and Nodal.
* Nodal activates Acvr2a/Acvr2b.
* 127697380 [LEFTY] inhibits Tgfb1/Tgfb2/Tgfb3 and Nodal.
* 127675647 [IGSF1] inhibits Acvr1b.
* Acvr1b activates Smad2/Smad3 by phosphorylation.
* Bambi inhibits Acvr1b.
* Acvr1b/Acvr1c activates Smad2/Smad3 by phosphorylation.
* The complex of Smad4 + Smad2/Smad3 induces expression of Pitx2.

[Genes]
* Skp1 (127695305): (RefSeq) S-phase kinase-associated protein 1 [K03094]
* Tnf (127669947): tumor necrosis factor superfamily, member 2 [K03156]
* Cul1 (127678562): cullin 1 [K03347]
* Ppp2r1a (127674107): (RefSeq) serine/threonine-protein phosphatase 2A 65 kDa regulatory subunit A alpha isoform isoform X1 [K03456]
* Ppp2r1b (127689084): (RefSeq) serine/threonine-protein phosphatase 2A 65 kDa regulatory subunit A beta isoform isoform X1 [K03456]
* 127664965: E3 ubiquitin-protein ligase RBX1 [K03868; EC 2.3.2.32]
* Rbx1 (127667888): E3 ubiquitin-protein ligase RBX1 [K03868; EC 2.3.2.32]
* Mapk1 (127665757): (RefSeq) mitogen-activated protein kinase 1 [K04371; EC 2.7.11.24]
* Mapk3 (127696363): (RefSeq) mitogen-activated protein kinase 3 [K04371; EC 2.7.11.24]
* Myc (127667821): Myc proto-oncogene protein [K04377]
* Ppp2cb (127668384): (RefSeq) serine/threonine-protein phosphatase 2A catalytic subunit beta isoform isoform X1 [K04382; EC 3.1.3.16]
* Ppp2ca (127693690): (RefSeq) serine/threonine-protein phosphatase 2A catalytic subunit alpha isoform [K04382; EC 3.1.3.16]
* Tgfbr2 (127688430): TGF-beta receptor type-2 [K04388; EC 2.7.11.30]
* Ep300 (127668181): (RefSeq) histone acetyltransferase p300 isoform X1 [K04498; EC 2.3.1.48]
* Crebbp (127695396): (RefSeq) CREB-binding protein isoform X1 [K04498; EC 2.3.1.48]
* Smad2 (127664157): mothers against decapentaplegic homolog 2 [K04500]
* Smad4 (127698144): mothers against decapentaplegic homolog 4 [K04501]
* 127678704: transforming protein RhoA-like [K04513]
* Rhoa (127688540): (RefSeq) transforming protein RhoA [K04513]
* Rock1 (127698095): (RefSeq) rho-associated protein kinase 1 isoform X1 [K04514; EC 2.7.11.39]
* Ncor1 (127693379): (RefSeq) nuclear receptor corepressor 1 isoform X1 [K04650]
* Chrd (127666079): chordin [K04657]
* Nog (127694069): noggin [K04658]
* Dcn (127670935): decorin [K04660]
* Fst (127666632): follistatin [K04661]
* Bmp4 (127691690): bone morphogenetic protein 4 [K04662]
* Bmp5 (127689869): bone morphogenetic protein 5 [K04663]
* Gdf5 (127686138): growth differentiation factor 5 [K04664]
* Amh (127671001): anti-mullerian hormone [K04665]
* Nodal (127669899): nodal [K04666]
* Inhba (127664978): inhibin beta A chain [K04667]
* 127697380: left-right determination factor 2 isoform X1 [K04668]
* Acvr2a (127685346): activin receptor type-2A [K04670; EC 2.7.11.30]
* Bmpr2 (127692166): bone morphogenetic protein receptor type-2 [K04671; EC 2.7.11.30]
* Amhr2 (127668056): anti-mullerian hormone receptor type-2 [K04672; EC 2.7.11.30]
* Bmpr1a (127690638): bone morphogenetic protein receptor type-1A [K04673; EC 2.7.11.30]
* Tgfbr1 (127680783): TGF-beta receptor type-1 [K04674; EC 2.7.11.30]
* Smad1 (127671466): mothers against decapentaplegic homolog 1 [K04676]
* Smad6 (127688927): mothers against decapentaplegic homolog 6 [K04677]
* Smurf1 (127672580): E3 ubiquitin ligase SMURF1/2 [K04678; EC 2.3.2.26]
* Smurf2 (127693691): E3 ubiquitin ligase SMURF1/2 [K04678; EC 2.3.2.26]
* Zfyve16 (127666540): MAD, mothers against decapentaplegic interacting protein [K04679]
* Zfyve9 (127681061): MAD, mothers against decapentaplegic interacting protein [K04679]
* Id1 (127684646): DNA-binding protein inhibitor ID1 [K04680]
* Rbl1 (127686166): retinoblastoma-like protein 1 [K04681]
* E2f4 (127671562): transcription factor E2F4/5 [K04682]
* E2f5 (127683519): transcription factor E2F4/5 [K04682]
* Tfdp1 (127668355): (RefSeq) transcription factor Dp-1 isoform X1 [K04683]
* Sp1 (127667326): transcription factor Sp1 [K04684]
* Cdkn2b (127680941): cyclin-dependent kinase inhibitor 2B [K04685]
* Pitx2 (127682093): paired-like homeodomain transcription factor 2 [K04686]
* Ifng (127670727): interferon gamma [K04687]
* Rps6kb2 (127692973): ribosomal protein S6 kinase beta [K04688; EC 2.7.11.1]
* Rps6kb1 (127694680): ribosomal protein S6 kinase beta [K04688; EC 2.7.11.1]
* Hdac2 (127669561): (RefSeq) histone deacetylase 2 [K06067; EC 3.5.1.98]
* Hdac1 (127681333): (RefSeq) histone deacetylase 1 [K06067; EC 3.5.1.98]
* Tfrc (127666339): (RefSeq) transferrin receptor protein 1 isoform X1 [K06503]
* Neo1 (127688971): neogenin [K06766]
* Fbn1 (127685840): fibrillin 1 [K06825]
* Rgmb (127673955): RGM domain family member B [K06847]
* Fmod (127696993): fibromodulin [K08121]
* Bambi (127664994): BMP and activin membrane-bound inhibitor [K10162]
* Sin3a (127689018): (RefSeq) paired amphipathic helix protein Sin3a [K11644]
* Tgfb1 (127673103): transforming growth factor beta-1 [K13375]
* Tgfb2 (127697600): transforming growth factor beta-2 [K13376]
* Tgfb3 (127687097): transforming growth factor beta-3 [K13377]
* Acvr1b (127667681): activin receptor type-1B [K13567; EC 2.7.11.30]
* Acvr1c (127685377): activin receptor type-1C [K13568; EC 2.7.11.30]
* Bmpr1b (127682068): bone morphogenetic protein receptor type-1B [K13578; EC 2.7.11.30]
* Acvr2b (127688407): activin receptor type-2B [K13596; EC 2.7.11.30]
* 127688643: inhibitor of carbonic anhydrase isoform X1 [K14736]
* 127688644: serotransferrin isoform X1 [K14736]
* Bmp6 (127665167): bone morphogenetic protein 6 [K16620]
* Bmp7 (127686324): bone morphogenetic protein 7 [K16621]
* Smad5 (127664502): mothers against decapentaplegic homolog 5 [K16790]
* Smad9 (127683343): mothers against decapentaplegic homolog 9 [K16791]
* Thbs1 (127685729): thrombospondin 1 [K16857]
* Id2 (127687425): DNA-binding protein inhibitor ID2 [K17693]
* Id3 (127681483): DNA-binding protein inhibitor ID3 [K17694]
* Id4 (127664886): DNA-binding protein inhibitor ID4 [K17695]
* Skil (127683449): Ski-like protein [K18499]
* Tgif1 (127692495): homeobox protein TGIF1 [K19383]
* Lemd3 (127671335): inner nuclear membrane protein Man1 [K19410]
* Tgif2 (127686156): homeobox protein TGIF2 [K19553]
* Nbl1 (127681527): neuroblastoma suppressor of tumorigenicity 1 [K19558]
* Ltbp1 (127687585): latent transforming growth factor beta binding protein 1 [K19559]
* Gdf6 (127680538): growth differentiation factor 6 [K20012]
* Gdf7 (127687481): growth differentiation factor 7 [K20013]
* Bmp2 (127685964): bone morphogenetic protein 2 [K21283]
* Inhbb (127697813): inhibin beta B chain [K22687]
* Inhbc (127671333): inhibin beta C chain [K22688]
* Inhbe (127671332): inhibin beta E chain [K22689]
* Rgma (127667593): repulsive guidance molecule A [K23096]
* Hjv (127682190): hemojuvelin [K23100]
* Hamp (127671312): hepcidin [K23106]
* Grem1 (127684534): gremlin [K23318]
* Grem2 (127697580): gremlin [K23318]
* Thsd4 (127688957): thrombospondin type-1 domain-containing protein 4 [K23377]
* Smad3 (127688928): mothers against decapentaplegic homolog 3 [K23605]
* Tfr2 (127672803): transferrin receptor protein 2 [K23910]
* 127675647: immunoglobulin superfamily member 1 [K26168]
* Emp3 (127668889): epithelial membrane protein 3 [K26257]
* Lrrc32 (127665637): transforming growth factor beta activator LRRC32 [K26316]
* Nrros (127665778): transforming growth factor beta activator LRRC33 [K26317]
* Ski (127681762): Ski oncogene [K26503]
* Hfe (127664426): hereditary hemochromatosis protein [K26535]
* 127664428: hereditary hemochromatosis protein [K26535]
* Tmem53 (127680058): transmembrane protein 53 [K28359]
